Protoheme biosynthesis in Ectopseudomonas guguanensis

Class: Porphyrin-containing compound metabolism. Proteins placed by automatic annotation (unreviewed entries).

Sub-pathway: protoheme from protoporphyrin-IX
Step 1 of 1: protoporphyrin ferrochelatase (EC 4.98.1.1); coproporphyrin ferrochelatase (EC 4.99.1.9). Genes: hemH (SAMN05216213_1024, A0A1H0M5Q3)
  heme b + 2 H(+) = protoporphyrin IX + Fe(2+) [RHEA:22584]
  Fe-coproporphyrin III + 2 H(+) = coproporphyrin III + Fe(2+) [RHEA:49572]

Not placed at a step:
Other members. Genes: SAMN05216213_11790 (A0A1H0XGW4)
